XMP biosynthesis via salvage pathway in Niveispirillum lacus

Class: Purine metabolism. Proteins placed by automatic annotation (unreviewed entries).

Sub-pathway: XMP from xanthine
Step 1 of 1: xanthine phosphoribosyltransferase (EC 2.4.2.22); hypoxanthine phosphoribosyltransferase (EC 2.4.2.8). Genes: gpt (CHU95_04235, A0A255Z6B3)
  XMP + diphosphate = xanthine + 5-phospho-alpha-D-ribose 1-diphosphate [RHEA:10800]
  GMP + diphosphate = guanine + 5-phospho-alpha-D-ribose 1-diphosphate [RHEA:25424]
  IMP + diphosphate = hypoxanthine + 5-phospho-alpha-D-ribose 1-diphosphate [RHEA:17973]
